Pyrimidine synthesis in Actinomyces georgiae DSM 6843
Subsystem of AGORA2 Actinomyces georgiae DSM 6843, a genome-scale metabolic model of Actinomyces georgiae DSM 6843, version 2.01. It holds 10 reactions and 13 genes.

1. Carbamoyl-Phosphate Synthase (Glutamine-Hydrolysing) (CBPS), EC 6.3.5.5
   2 ATP + L-glutamine + Water + Bicarbonate → 2 ADP + Carbamoyl phosphate + L-glutamate + 2 proton + hydrogenphosphate  (cytosol)
   Genes: g.207006.CDS.1241 and g.207006.CDS.1393

2. aspartate carbamoyltransferase (ASPCT), EC 2.1.3.2
   L-aspartate + Carbamoyl phosphate → N-Carbamoyl-L-aspartate + proton + hydrogenphosphate  (cytosol)
   Genes: g.207006.CDS.1759

3. Dihydroorotase (DHORTS), EC 3.5.2.3
   (S)-dihydroorotate + Water ⇌ N-Carbamoyl-L-aspartate + proton  (cytosol)
   Genes: g.207006.CDS.1907

4. CTP Synthase (Glutamine) (CTPS2), EC 6.3.4.2
   ATP + L-glutamine + Water + UTP → ADP + CTP + L-glutamate + 2 proton + hydrogenphosphate  (cytosol)
   Genes: g.207006.CDS.1597

5. dihydoorotic acid dehydrogenase (quinone8) (DHORD2), EC 1.3.5.2
   (S)-dihydroorotate + Ubiquinone-8 → Orotate + Ubiquinol-8  (cytosol)
   Genes: g.207006.CDS.940

6. Orotidine-5-phosphate pyrophosphate phosphoribosyltransferase (OROTPT), EC 2.4.2.10
   Orotate + 5-Phospho-alpha-D-ribose 1-diphosphate → Orotidine 5-phosphate + Diphosphate  (cytosol)
   Genes: g.207006.CDS.234 or g.207006.CDS.148

7. Orotidine-5-Phosphate Decarboxylase (OMPDC), EC 4.1.1.23
   proton + Orotidine 5-phosphate → Carbon dioxide + UMP  (cytosol)
   Genes: g.207006.CDS.1101

8. dihydroorotic acid (menaquinone-8) (DHORD5), EC 1.3.5.2
   (S)-dihydroorotate + Menaquinone 8 → Menaquinol 8 + Orotate  (cytosol)
   Genes: g.207006.CDS.940

9. thymidine kinase GTPThymidine (TMDK2), EC 2.7.1.21
   GTP + Thymidine → dTMP + GDP + proton  (cytosol)

10. yUMP synthetase (YUMPS), EC 4.2.1.70
   alpha-D-Ribose 5-phosphate + uracil ⇌ Water + Pseudouridine 5-phosphate  (cytosol)
   Genes: (g.207006.CDS.322 and g.207006.CDS.1694) or unknown genes and g.207006.CDS.1561 and unknown gene and g.207006.CDS.1514 and unknown gene)